One subsystem of 2591848.3 (emmamglass/ProbioticsAndWomensHealth), a genome-scale metabolic model of Tsukamurella sputi: 7 reactions and 2 genes.
The model file names no subsystems; reactions are grouped by the subsystem or pathway that their identifiers have in BiGG, VMH, KEGG or MetaCyc, so a group may be only a fragment of its pathway.
The model names genes by KEGG entries, such as blag:BLTE_05860. These are probably homologs, not this organism's own genes.

1. rxn07319, EC 1.3.1.72
   Isofucosterol + NADPH + H+ <=> Sitosterol + NADP  (cytosol)
   Genes: blag:BLTE_05860 or puv:PUV_14270

2. rxn11682, EC 1.3.1.72
   7-Dehydrodesmosterol + NADPH + H+ <=> Provitamin D3 + NADP  (cytosol)
   Genes: blag:BLTE_05860 or puv:PUV_14270

3. lanosterol delta24-reductase, EC 1.3.1.72
   NADPH + H+ + Lanosterol <=> 24,25-Dihydrolanosterol + NADP  (cytosol)
   Genes: blag:BLTE_05860 or puv:PUV_14270

4. RXN66-28, EC 1.3.1.72
   Desmosterol + NADPH + H+ <=> Cholesterol + NADP  (cytosol)
   Genes: blag:BLTE_05860 or puv:PUV_14270

5. R07493, EC 1.3.1.72
   24-Methylenecholesterol + NADPH + H+ <=> Campesterol + NADP  (cytosol)
   Genes: blag:BLTE_05860 or puv:PUV_14270

6. rxn03007, EC 1.3.1.72
   Zymostenol + NADP <=> Zymosterol + NADPH + H+  (cytosol)
   Genes: blag:BLTE_05860 or puv:PUV_14270

7. rxn11681, EC 1.3.1.72
   14-Demethyllanosterol + NADPH + H+ <=> 4,4-Dimethyl-5alpha-cholesta-8-en-3beta-ol + NADP  (cytosol)
   Genes: blag:BLTE_05860 or puv:PUV_14270

Subsystem: Steroid biosynthesis